Translesion synthesis by REV1

Organism: Plasmodium falciparum
Source: Reactome R-PFA-110312; GO: error-prone translesion synthesis (GO:0042276)

Inferred computationally, by protein orthology, from the curated human pathway; names of forms and residue numbers follow that pathway's proteins.

PMID: 20164194, 19153606, 24449906, 22859296, 16344468, 23143872, 17517887, 8658138, 10760286, 10536157

Part of: Translesion synthesis by Y family DNA polymerases bypasses lesions on DNA template

Steps in order:

Reaction 1: REV1 binds AP-dsDNA
Inputs: MonoUb:K164-PCNA:RPA:RFC:AP-DNA Template + REV1 (PF3D7_0910500)
Outputs: REV1:MonoUb:K164-PCNA:RPA:RFC:AP-DNA Template
Location: nucleoplasm
Where:
  MonoUb:K164-PCNA:RPA:RFC:AP-DNA Template = complex of MonoUb:K164-PCNA:RPA:RFC, Ghost homologue of AP-DNA Template
  MonoUb:K164-PCNA:RPA:RFC = complex of RPA heterotrimer, MonoUb:K164-PCNA homotrimer, RFC Heteropentamer
  RPA heterotrimer = complex of Ghost homologue of RPA2, Ghost homologue of RPA1, RPA3 (PF3D7_1442100)
  MonoUb:K164-PCNA homotrimer = complex of MonoUb:K164-PCNA, 2 PCNA1
  MonoUb:K164-PCNA = complex of Ubiquitin, PCNA1 {ubiquitinylated lysine at 164}
  Ubiquitin = any of Homologues of RPS27A(1-76), Homologues of UBB(77-152), Homologues of UBB(153-228), Homologues of UBC(1-76), Homologues of UBC(77-152), Homologues of UBC(153-228), Homologues of UBC(229-304), Homologues of UBC(305-380), Homologues of UBC(381-456), Homologues of UBC(457-532), Homologues of UBC(533-608), Homologues of UBC(609-684)
  Homologues of RPS27A(1-76) = any of RPS27A(1-76) (PF3D7_1211800), RPS27A(1-76) homologue Q8ID50
  Homologues of UBB(77-152) = any of UBB(77-152) (PF3D7_1211800), UBB(77-152) homologue Q8ID50
  Homologues of UBB(153-228) = any of UBB(153-228) (PF3D7_1211800), UBB(153-228) homologue Q8ID50
  Homologues of UBC(1-76) = any of RPS27A(1-76) (PF3D7_1211800), RPS27A(1-76) homologue Q8ID50, UBC(1-76) (PF3D7_1313000)
  Homologues of UBC(77-152) = any of UBB(77-152) (PF3D7_1211800), UBB(77-152) homologue Q8ID50, UBC(77-152) (PF3D7_1313000)
  Homologues of UBC(153-228) = any of UBB(153-228) (PF3D7_1211800), UBB(153-228) homologue Q8ID50, UBC(153-228) (PF3D7_1313000)
  Homologues of UBC(229-304) = any of UBC(229-304) (PF3D7_1211800), UBC(229-304) homologue Q8ID50, UBC(229-304) (PF3D7_1313000)
  Homologues of UBC(305-380) = any of UBC(305-380) (PF3D7_1211800), UBC(305-380) homologue Q8ID50, UBC(305-380) (PF3D7_1313000)
  Homologues of UBC(381-456) = any of UBC(381-456) (PF3D7_1211800), UBC(381-456) homologue Q8ID50, UBC(381-456) (PF3D7_1313000)
  Homologues of UBC(457-532) = any of UBC(457-532) (PF3D7_1211800), UBC(457-532) homologue Q8ID50, UBC(457-532) (PF3D7_1313000)
  Homologues of UBC(533-608) = any of UBC(533-608) (PF3D7_1211800), UBC(533-608) homologue Q8ID50, UBC(533-608) (PF3D7_1313000)
  Homologues of UBC(609-684) = any of UBC(609-684) (PF3D7_1211800), UBC(609-684) homologue Q8ID50, UBC(609-684) (PF3D7_1313000)
  RFC Heteropentamer = complex of RFC2 (PF3D7_1241700), RFC4 (PF3D7_0218000), RFC3 (PF3D7_1111100), RFC1 (PF3D7_0219600), RFC5 (PF3D7_1463200)
  REV1:MonoUb:K164-PCNA:RPA:RFC:AP-DNA Template = complex of MonoUb:K164-PCNA:RPA:RFC:AP-DNA Template, REV1 (PF3D7_0910500)
PMID: 16344468, 17517887, 10760286, 10536157
Next: step 2

Reaction 2: REV1 inserts dCMP opposite to AP sites in DNA
Inputs: REV1:MonoUb:K164-PCNA:RPA:RFC:AP-DNA Template + dCTP
Outputs: REV1:MonoUb:K164-PCNA:RPA:RFC:(AP:Cyt)-DNA Template
Location: nucleoplasm
Catalyst: REV1:MonoUb:K164-PCNA:RPA:RFC:AP-DNA Template, deoxycytidyl transferase activity (active unit: REV1 (PF3D7_0910500))
Where:
  REV1:MonoUb:K164-PCNA:RPA:RFC:(AP:Cyt)-DNA Template = complex of MonoUb:K164-PCNA:RPA:RFC:(AP:Cyt)-dsDNA, REV1 (PF3D7_0910500)
  MonoUb:K164-PCNA:RPA:RFC:(AP:Cyt)-dsDNA = complex of Ghost homologue of (AP:Cyt)-DNA Template, MonoUb:K164-PCNA:RPA:RFC
PMID: 11917024, 8751446, 10760286, 10536157
Next: step 4

Reaction 3: Formation of Pol zeta complex
Inputs: MAD2L2 (PF3D7_1023400) + REV3L (PF3D7_1037000)
Outputs: POLZ
Location: nucleoplasm
Where:
  POLZ = complex of MAD2L2 (PF3D7_1023400), REV3L (PF3D7_1037000)
PMID: 20164194, 10660610, 11485998
Next: step 4

Reaction 4: REV1 recruits POLZ to (AP:Cyt)-DNA Template
Inputs: REV1:MonoUb:K164-PCNA:RPA:RFC:(AP:Cyt)-DNA Template + POLZ
Outputs: POLZ:REV1:MonoUb:K164-PCNA:RPA:RFC:(AP:Cyt)-DNA Template
Location: nucleoplasm
Where:
  POLZ:REV1:MonoUb:K164-PCNA:RPA:RFC:(AP:Cyt)-DNA Template = complex of POLZ, REV1:MonoUb:K164-PCNA:RPA:RFC:(AP:Cyt)-DNA Template
PMID: 20164194, 8751446, 22859296, 23143872
Next: step 5

Reaction 5: POLZ extends translesion synthesis
Inputs: 10 dNTP + POLZ:REV1:MonoUb:K164-PCNA:RPA:RFC:(AP:Cyt)-DNA Template
Outputs: 10 PPi + POLZ + REV1:MonoUb:K164-PCNA:RPA:RFC:(AP:Cyt-mispairedPolydNMP)-DNA Template
Location: nucleoplasm
Catalyst: POLZ:REV1:MonoUb:K164-PCNA:RPA:RFC:(AP:Cyt)-DNA Template, DNA-directed DNA polymerase activity (active unit: POLZ) (EC 2.7.7.7)
Where:
  dNTP = 2'-deoxyribonucleoside triphosphate
  REV1:MonoUb:K164-PCNA:RPA:RFC:(AP:Cyt-mispairedPolydNMP)-DNA Template = complex of MonoUb:K164-PCNA:RPA:RFC, Ghost homologue of (AP:Cyt-mispaireddNMPs)-DNA Template, REV1 (PF3D7_0910500)
PMID: 19153606, 24449906, 8751446, 21143968, 8658138

Members (13): PCNA1, PF3D7_0218000, PF3D7_0219600, PF3D7_0910500, PF3D7_1023400, PF3D7_1037000, PF3D7_1111100, PF3D7_1211800, PF3D7_1241700, PF3D7_1313000, PF3D7_1442100, PF3D7_1463200, Q8ID50